MapMan bin: Lipid metabolism > lipid degradation > fatty acid degradation > glyoxylate cycle > isocitrate lyase
Species: Triticum aestivum
Database: MapMan bin assignment (PLAZA 5.0)
Identifier: 5.7.3.6.3
Parent bin: Lipid metabolism > lipid degradation > fatty acid degradation > glyoxylate cycle

Genes assigned to this bin (3):
- LOC100682407 (isocitrate lyase)
- LOC123044645 (isocitrate lyase)
- LOC123052517 (isocitrate lyase)
